Glycolysis / Gluconeogenesis in Listeria aquatica FSL S10 1188
Subsystem of EMBL GEMs Listeria aquatica FSL S10 1188, a genome-scale metabolic model of Listeria aquatica FSL S10 1188. It holds 16 reactions and 21 genes.
The model file names no subsystems; reactions are grouped by the subsystem or pathway that their identifiers have in BiGG, VMH, KEGG or MetaCyc, so a group may be only a fragment of its pathway.

1. Enolase (ENO), EC 4.2.1.11
   D-Glycerate 2-phosphate <=> H2O + Phosphoenolpyruvate  (cytosol)
   Genes: WP_036073060.1

2. Pyruvate kinase (PYK), EC 2.7.1.40
   ADP + H+ + Phosphoenolpyruvate => ATP + Pyruvate  (cytosol)
   Genes: WP_052008447.1

3. L-lactate dehydrogenase (LDH_L), EC 1.1.1.27
   L-Lactate + NAD+ <=> H+ + NADH + Pyruvate  (cytosol)
   Genes: WP_036074169.1 or WP_077913633.1

4. Glycine-cleavage complex (GCCc), EC 1.8.1.4
   NAD+ + Dihydrolipolprotein => H+ + NADH + Lipoylprotein  (cytosol)

5. Phosphofructokinase (PFK), EC 2.7.1.11
   ATP + D-Fructose 6-phosphate => ADP + D-Fructose 1,6-bisphosphate + H+  (cytosol)
   Genes: WP_036073557.1

6. Fructose-bisphosphate aldolase (FBA), EC 4.1.2.13
   D-Fructose 1,6-bisphosphate <=> Dihydroxyacetone phosphate + Glyceraldehyde 3-phosphate  (cytosol)
   Genes: WP_036070245.1 or WP_036071296.1 or WP_036073218.1

7. Triose-phosphate isomerase (TPI), EC 5.3.1.1
   Dihydroxyacetone phosphate <=> Glyceraldehyde 3-phosphate  (cytosol)
   Genes: WP_036073065.1

8. Glyceraldehyde-3-phosphate dehydrogenase (GAPD), EC 1.2.1.59
   Glyceraldehyde 3-phosphate + NAD+ + Phosphate <=> 3-Phospho-D-glyceroyl phosphate + H+ + NADH  (cytosol)
   Genes: WP_036070915.1 or WP_036073070.1

9. Glyceraldehyde-3-phosphate dehydrogenase (NAD(P)+) (phosphorylating) (GAPDi_nadp), EC 1.2.1.59
   3-Phospho-D-glyceroyl phosphate + H+ + NADPH => Glyceraldehyde 3-phosphate + NADP+ + Phosphate  (cytosol)
   Genes: WP_036070858.1

10. Phosphoglycerate kinase (PGK), EC 2.7.2.3
   3-Phospho-D-glycerate + ATP <=> 3-Phospho-D-glyceroyl phosphate + ADP  (cytosol)
   Genes: WP_036073067.1

11. Phosphoglycerate mutase (PGM), EC 5.4.2.12
   D-Glycerate 2-phosphate <=> 3-Phospho-D-glycerate  (cytosol)
   Genes: WP_036070162.1 or WP_036071106.1 or WP_036072131.1 or WP_036072285.1

12. Glucose-6-phosphate phosphatase (G6PP), EC 3.1.3.9
   D-Glucose 6-phosphate + H2O => D-Glucose + Phosphate  (cytosol)
   Genes: WP_077913536.1

13. Hexokinase (D-glucose:ATP) (HEX1), EC 2.7.1.2
   ATP + D-Glucose => ADP + D-Glucose 6-phosphate + H+  (cytosol)
   Genes: WP_036072416.1 or WP_036073303.1

14. Glycogen phosphorylase (GLCP)
   Glycogen + Phosphate => D-Glucose 1-phosphate  (cytosol)

15. Glucose-1-phosphate adenylyltransferase (GLGC), EC 2.7.7.27
   ATP + D-Glucose 1-phosphate + H+ => ADPglucose + Diphosphate  (cytosol)
   Genes: WP_036072717.1

16. Glycogen synthase (ADPGlc) (GLCS1), EC 2.4.1.21
   ADPglucose => ADP + Glycogen + H+  (cytosol)